EMBL GEMs Turneriella parva DSM 21527: Oxidative Phosphorylation
Organism: Turneriella parva DSM 21527
15 reactions and 16 genes.
The model file names no subsystems; reactions are grouped by the subsystem or pathway that their identifiers have in BiGG, VMH, KEGG or MetaCyc, so a group may be only a fragment of its pathway.

1. Calcium transport via ABC system (CA2abc), EC 3.6.3.8
   ATP [cytosol] + H2O [cytosol] + Calcium [extracellular space] → ADP [cytosol] + Calcium [cytosol] + H+ [cytosol] + Phosphate [cytosol]
   Genes: WP_014801906.1

2. Glycerol-3-phosphate dehydrogenase (ubiquinone-8) (G3PD5)
   Glycerol 3-phosphate + Ubiquinone-8 → Dihydroxyacetone phosphate + Ubiquinol-8  (cytosol)
   Genes: WP_014802244.1

3. Glycerol-3-phosphate dehydrogenase (menaquinone-8) (G3PD6)
   Glycerol 3-phosphate + Menaquinone 8 → Dihydroxyacetone phosphate + Menaquinol 8  (cytosol)
   Genes: WP_014802244.1

4. Glucose dehydrogenase (ubiquinone-8 as acceptor) (periplasm) (GLCDpp)
   Ubiquinone-8 [cytosol] + D-Glucose [periplasm] + H2O [periplasm] → Ubiquinol-8 [cytosol] + D-Gluconate [periplasm] + H+ [periplasm]
   Genes: WP_014803014.1 or WP_053332144.1

5. L-Lactate dehydrogenase (ubiquinone) (L_LACD2), EC 1.1.2.3
   L-Lactate + Ubiquinone-8 → Pyruvate + Ubiquinol-8  (cytosol)
   Genes: WP_014804003.1

6. NADH dehydrogenase (menaquinone-8 & 0 protons) (NADH10)
   H+ + Menaquinone 8 + Nicotinamide adenine dinucleotide - reduced → Menaquinol 8 + Nicotinamide adenine dinucleotide  (cytosol)
   Genes: WP_083847796.1

7. NADH dehydrogenase (ubiquinone-8 ) (NADH5)
   H+ + Nicotinamide adenine dinucleotide - reduced + Ubiquinone-8 → Nicotinamide adenine dinucleotide + Ubiquinol-8  (cytosol)
   Genes: WP_083847796.1

8. NAD transhydrogenase (NADTRHD), EC 1.6.1.3
   Nicotinamide adenine dinucleotide + Nicotinamide adenine dinucleotide phosphate - reduced → Nicotinamide adenine dinucleotide - reduced + Nicotinamide adenine dinucleotide phosphate  (cytosol)
   Genes: WP_014801429.1 or (WP_014804902.1 and WP_014804904.1) or (WP_014804902.1 and WP_014804903.1 and WP_014804904.1)

9. Nitrite Reductase (NADH) (NTRIR2x), EC 1.7.1.4
   5 H+ + 3 Nicotinamide adenine dinucleotide - reduced + Nitrite → 2 H2O + 3 Nicotinamide adenine dinucleotide + Ammonium  (cytosol)

10. QRr
   H+ + Nicotinamide adenine dinucleotide phosphate - reduced + Ubiquinone → Nicotinamide adenine dinucleotide phosphate + Ubiquinol  (cytosol)
   Genes: WP_014804366.1

11. NAD(P) transhydrogenase (periplasm) (THD2pp), EC 1.6.1.1
   Nicotinamide adenine dinucleotide - reduced [cytosol] + Nicotinamide adenine dinucleotide phosphate [cytosol] + 2 H+ [periplasm] → 2 H+ [cytosol] + Nicotinamide adenine dinucleotide [cytosol] + Nicotinamide adenine dinucleotide phosphate - reduced [cytosol]
   Genes: WP_014804902.1 and WP_014804904.1

12. Thioredoxin reductase (NADPH) (TRDR), EC 1.8.1.9
   H+ + Nicotinamide adenine dinucleotide phosphate - reduced + Oxidized thioredoxin → Nicotinamide adenine dinucleotide phosphate + Reduced thioredoxin  (cytosol)
   Genes: WP_014802607.1 or WP_014802836.1 or WP_014803994.1 or WP_083847880.1 or (WP_014803994.1 and WP_014805019.1) or (WP_014803994.1 and WP_083847880.1)

13. Dimethyl sulfoxide reductase (Demethylmenaquinol 8) (DMSOR2e)
   2-Demethylmenaquinol 8 [cytosol] + Dimethyl sulfoxide [extracellular space] → 2-Demethylmenaquinone 8 [cytosol] + Dimethyl sulfide [extracellular space] + H2O [extracellular space]

14. Glycerol-3-phosphate dehydrogenase (demethylmenaquinone-8) (G3PD7), EC 1.1.99.5
   2-Demethylmenaquinone 8 + Glycerol 3-phosphate → 2-Demethylmenaquinol 8 + Dihydroxyacetone phosphate  (cytosol)
   Genes: WP_014802244.1

15. NADH dehydrogenase (demethylmenaquinone-8 & 0 protons) (NADH9)
   2-Demethylmenaquinone 8 + H+ + Nicotinamide adenine dinucleotide - reduced → 2-Demethylmenaquinol 8 + Nicotinamide adenine dinucleotide  (cytosol)
   Genes: WP_083847796.1